L-tryptophan biosynthesis in Dietzia lutea

Class: Amino-acid biosynthesis. Proteins placed by automatic annotation (unreviewed entries).

Sub-pathway: L-tryptophan from chorismate
Step 2 of 5: anthranilate phosphoribosyltransferase (EC 2.4.2.18). Genes: trpD (A6035_06305, A0A2S1R6G5)
  N-(5-phospho-beta-D-ribosyl)anthranilate + diphosphate = 5-phospho-alpha-D-ribose 1-diphosphate + anthranilate [RHEA:11768]
Step 4 of 5: indole-3-glycerol-phosphate synthase (EC 4.1.1.48). Genes: trpC (A6035_06885, A0A2S1R6N3)
  1-(2-carboxyphenylamino)-1-deoxy-D-ribulose 5-phosphate + H(+) = (1S,2R)-1-C-(indol-3-yl)glycerol 3-phosphate + CO2 + H2O [RHEA:23476]
Step 5 of 5: tryptophan synthase (EC 4.2.1.20). Genes: trpA (A6035_06895, A0A2S1R6M7), trpB (A6035_06890, A0A2S1RBX8)
  (1S,2R)-1-C-(indol-3-yl)glycerol 3-phosphate + L-serine = D-glyceraldehyde 3-phosphate + L-tryptophan + H2O [RHEA:10532]
